RNA biosynthesis > transcriptional regulation > AHL transcription factor superfamily > clade-B transcription factor (AHL)
Daucus carota, MapMan bin assignment (PLAZA 5.0)

Identifier: 15.5.8.2
Parent bin: RNA biosynthesis > transcriptional regulation > AHL transcription factor superfamily

Genes assigned to this bin (16):
DCAR_017632, DCAR_009861, DCAR_004638, DCAR_031530, DCAR_013942, DCAR_025185, DCAR_000863, DCAR_020220, DCAR_024968, DCAR_002996, DCAR_006796, DCAR_006744, DCAR_016798, DCAR_011625, DCAR_008402, DCAR_002176
